Heme A biosynthesis in Bacillus aerolatus

Class: Porphyrin-containing compound metabolism. Proteins placed by automatic annotation (unreviewed entries).

Sub-pathway: heme A from heme O
Step 1 of 1: heme a synthase (EC 1.17.99.9). Genes: ctaA (F9802_04255, A0A6I1FT47)
  Fe(II)-heme o + 2 A + H2O = Fe(II)-heme a + 2 AH2 [RHEA:63388]
